Organism: Mus musculus (translated from human by orthology)

Regulation collected from pathway and interaction resources:
Signalling regulators without a cited paper, each activates [this gene product]: A0A0G2JGW6 [Wang]
Ar (Androgen receptor) regulates transcription of [this gene product] [HTRIdb; PMID 20610535]
Binding partners, no direction known: Dazap2 [HPRD, SPIKE; PMID 16189514, 17145710]; Krt15 [HPRD, IntAct, SPIKE; PMID 16189514, 25416956, 17145710]; Necab2 [HPRD, SPIKE; PMID 16189514]; Plscr1 [HPRD, SPIKE; PMID 16189514, 17145710]; Prss23 [HPRD, SPIKE; PMID 16169070, 17145710]; Tsc22d4 [HPRD, SPIKE; PMID 16189514, 17145710]; Ushbp1 [HPRD, InnateDB, SPIKE; PMID 16189514, 17145710]; Vim [HPRD, SPIKE; PMID 16189514, 17145710]; Znrd2 [HPRD, SPIKE; PMID 16189514, 17145710]

Target: Noc4l
Identifier: Q8BHY2
Protein name: Nucleolar complex protein 4 homolog